MapMan bin: Protein translocation > nucleus > nucleocytoplasmic transport > nuclear pore complex (NPC) > inner ring
Species: Calamus simplicifolius
Database: MapMan bin assignment (PLAZA 5.0)
Identifier: 23.5.1.1.2
Parent bin: Protein translocation > nucleus > nucleocytoplasmic transport > nuclear pore complex (NPC)
Child terms with annotated genes: Protein translocation > nucleus > nucleocytoplasmic transport > nuclear pore complex (NPC) > inner ring > scaffold nucleoporin (NUP205) (1); Protein translocation > nucleus > nucleocytoplasmic transport > nuclear pore complex (NPC) > inner ring > scaffold nucleoporin (NUP188) (1); Protein translocation > nucleus > nucleocytoplasmic transport > nuclear pore complex (NPC) > inner ring > scaffold nucleoporin (NUP155) (2); Protein translocation > nucleus > nucleocytoplasmic transport > nuclear pore complex (NPC) > inner ring > scaffold nucleoporin (CPR5) (1)

Protein translocation > nucleus > nucleocytoplasmic transport > nuclear pore complex (NPC) > inner ring > scaffold nucleoporin (NUP205) (1):
CALSI_Maker00001825

Protein translocation > nucleus > nucleocytoplasmic transport > nuclear pore complex (NPC) > inner ring > scaffold nucleoporin (NUP188) (1):
CALSI_Maker00038884

Protein translocation > nucleus > nucleocytoplasmic transport > nuclear pore complex (NPC) > inner ring > scaffold nucleoporin (NUP155) (2):
CALSI_Maker00005348, CALSI_Maker00022771

Protein translocation > nucleus > nucleocytoplasmic transport > nuclear pore complex (NPC) > inner ring > scaffold nucleoporin (CPR5) (1):
CALSI_Maker00001425
